Trehalose biosynthesis in Rhodoplanes roseus

Class: Glycan biosynthesis. Proteins placed by automatic annotation (unreviewed entries).

Member: trehalose-phosphatase (EC 3.1.3.12). Genes: otsB (CH341_03300, A0A327L7V5)
  alpha,alpha-trehalose 6-phosphate + H2O = alpha,alpha-trehalose + phosphate [RHEA:23420]
Other members. Genes: treZ (CH341_21640, A0A327KU15), treZ (CH341_02600, A0A327L449)
